MPP1: predicted functional interactions
Reactome functional interaction network. Organism: Homo sapiens.

- MPP1 has a predicted functional interaction (classifier score) with RPS6KA1 (0.91).